Organism: Rugamonas DEMB1, genome GCF_029834475.1 (Betaproteobacteria); 1 of 17 orthologous groups of one pathway present.

- Ycf37, Photosystem I assembly protein Ycf37, contains TPR repeats (COG5714): QC826_RS00110 (WP_279763867.1, 484 aa), QC826_RS11695 (WP_279765776.1, 448 aa), QC826_RS30630 (WP_279763784.1, 509 aa)
Not found in this genome: PsaA (COG5701), PsaB (COG5702), PsaC (COG5703), PsaD (COG5704), PsaE (COG5705), PsaF (COG5706), PsaI (COG5707), PsaJ (COG5708), PsaK (COG5709), PsaL (COG5710), PsaM (COG5711), Ycf4 (COG5712), Ycf3 (COG5713), Ycf33 (COG5715), LHCA5 (COG5743), PsaX (COG5745)

Pathway or system: Photosystem I.
